Organism: Actinidia chinensis
Source: MapMan bin assignment (PLAZA 5.0)

Genes assigned to this bin (1):
- Actinidia35508

MapMan bin: Photosynthesis > photophosphorylation > photosystem I > assembly and maintenance > assembly factor (PPD1)
Identifier: 1.1.4.3.2
Parent bin: Photosynthesis > photophosphorylation > photosystem I > assembly and maintenance
